Cell adhesion molecules - Pterocles gutturalis (yellow-throated sandgrouse)
KEGG pathway pguu04514
Organism: Pterocles gutturalis (yellow-throated sandgrouse) (Eukaryotes > Animals > Birds > other Neoaves)
The steps and any description are KEGG's general ones. This genome's genes are matched to them by orthology.
Class: Environmental Information Processing > Signaling molecules and interaction

Cell adhesion molecules (CAMs) are (glyco)proteins expressed on the cell surface and play a critical role in a wide array of biologic processes that include hemostasis, the immune response, inflammation, embryogenesis, and development of neuronal tissue. There are four main groups: the integrin family, the immunoglobulin superfamily, selectins, and cadherins. Membrane proteins that mediate immune cell–cell interactions fall into different categories, namely those involved in antigen recognition, costimulation and cellular adhesion. Furthermore cell-cell adhesions are important for brain morphology and highly coordinated brain functions such as memory and learning. During early development of the nervous system, neurons elongate their axons towards their targets and establish and maintain synapses through formation of cell-cell adhesions. Cell-cell adhesions also underpin axon-axon contacts and link neurons with supporting schwann cells and oligodendrocytes.

## Interactions and regulation (reference wiring, genes placed by orthology)
Key: -> activation, -| inhibition, => induced expression, =| repressed expression, --- binding, -+- dissociation, ..> indirect effect, -/- lost interaction, ... state change.
CLDN20 group (CLDN20, CLDN2, CLDN23, CLDN1, CLDN18, CLDN16, CLDN14, CLDN10, CLDN12, 104459364 [CLDN], 104461419 [CLDN], 104463624 [CLDN], 104463625 [CLDN], 104465046 [CLDN], 104466370 [CLDN], 104466662 [CLDN], 104467561 [CLDN], 104469378 [CLDN]) --- CLDN20 group
NECTIN3 --- NECTIN1
104459097 [CD80] -> CD28; CTLA4; CD274
104460525 [CD86] -> CD28; CTLA4
104464844 [ICOSLG] -> 104464697 [ICOS]; CD28; CTLA4
VSIR -> IGSF11
CD274 -> 104459097 [CD80]
JAM2 --- JAM2; JAM3
JAM3 --- JAM2; JAM3
104459983 [ESAM] --- 104459983 [ESAM]
CDH5 --- CDH5
JAM3 --- ITGB2
CDH2 -> CDH2
NCAM1 --- NCAM1
104466957 [NEGR1] --- 104466957 [NEGR1]
NFASC --- 104460583 [CNTN1]
CNTN2 --- CNTN2
NECTIN1 -> NECTIN1
104470257 [MHC2]/104471989 [MHC2] -> 104463240 [CD4]
CD274 -> PDCD1
PECAM1 --- PECAM1
104466717 [CD99] --- 104466717 [CD99]
ITGB1 -> 104470885 [VCAM1]
104470885 [VCAM1] --- ITGA4
JAM2 --- the complex of ITGB1 + ITGA4
the complex of ITGB1 + ITGA4 -> 104470885 [VCAM1]
104460434 [LRRC4C] -> NTNG1
104458431 [LRRC4] -> NTNG2
CDH2 --- CDH2
PDCD1LG2 -> PDCD1
CD28 -> 104459097 [CD80]
JAM3 --- ITGB2
SELE --- GLG1
104462919 [PTPRS] --- SLITRK1 group (SLITRK1, SLITRK2, SLITRK4, SLITRK5, SLITRK6)
104471163 [PTPRD] --- SLITRK3
PECAM1 -> PECAM1
104460583 [CNTN1] -> 104468034 [NRCAM]
NCAM1 -> NCAM1
CADM3 --- CADM3
NFASC --- 104460583 [CNTN1]
CNTN2 --- CNTN2
CNTN2 --- CNTN2
104461197 [CDH4] -> 104461197 [CDH4]

## Genes
CD2 (104465884): T-cell surface antigen CD2 [K06449]
VSIR (104471222): LOW QUALITY PROTEIN: platelet receptor Gi24 [K23268]
IGSF11 (104467204): immunoglobulin superfamily member 11 [K06791]
104459097: T-lymphocyte activation antigen CD80-like [K05412]
CD274 (104460513): programmed cell death 1 ligand 1 [K06745]
CD28 (104459947): T-cell-specific surface glycoprotein CD28 [K06470]
104460525: T-lymphocyte activation antigen CD86-like [K05413]
CTLA4 (104464609): cytotoxic T-lymphocyte protein 4 [K06538]
104464844: ICOS ligand-like [K06710]
104464697: inducible T-cell costimulator-like [K06713]
104470257: HLA class II histocompatibility antigen, DM beta chain-like [K06752]
104471989: HLA class II histocompatibility antigen, DM alpha chain [K06752]
104463240: T-cell surface glycoprotein CD4-like [K06454]
CD8A (104466190): T-cell surface glycoprotein CD8 alpha chain [K06458]
CD8B (104466189): T-cell surface glycoprotein CD8 beta chain [K06459]
PDCD1LG2 (104460607): programmed cell death 1 ligand 2 [K06708]
CD276 (104464545): CD276 antigen [K06746]
VTCN1 (104471832): V-set domain-containing T-cell activation inhibitor 1 [K06747]
PDCD1 (104461004): programmed cell death protein 1 [K06744]
CD40LG (104470541): CD40 ligand [K03161]
ALCAM (104471301): CD166 antigen [K06547]
ITGB2 (104462047): integrin beta-2 [K06464]
PTPRC (104471635): receptor-type tyrosine-protein phosphatase C [K06478; EC 3.1.3.48]
NECTIN3 (104466577): nectin-3 isoform X1 [K06592]
104459364: claudin-19-like [K06087]
CLDN20 (104461029): claudin-20 [K06087]
104461419: claudin-22-like [K06087]
CLDN2 (104461946): claudin-2 [K06087]
104463624: claudin-8-like [K06087]
104463625: claudin-8-like [K06087]
CLDN23 (104463674): LOW QUALITY PROTEIN: claudin-23 [K06087]
CLDN1 (104464887): claudin-1 [K06087]
104465046: claudin-3-like [K06087]
CLDN18 (104465550): claudin-18 isoform X1 [K06087]
104466370: claudin-16-like [K06087]
104466662: claudin-4-like [K06087]
CLDN16 (104467194): claudin-16 [K06087]
104467561: LOW QUALITY PROTEIN: claudin-3-like [K06087]
CLDN14 (104468361): claudin-14 [K06087]
CLDN10 (104469239): claudin-10 [K06087]
104469378: claudin-11 [K06087]
CLDN12 (104469766): claudin-12 [K06087]
JAM2 (104469881): junctional adhesion molecule B [K06735]
JAM3 (104459349): junctional adhesion molecule C [K06785]
104459983: endothelial cell-selective adhesion molecule-like [K06787]
CDH5 (104466505): cadherin-5 [K06533]
PECAM1 (104461421): platelet endothelial cell adhesion molecule [K06471]
104466717: CD99 antigen-like [K06520]
SELP (104471568): LOW QUALITY PROTEIN: P-selectin [K06496]
ITGA4 (104472239): integrin alpha-4 [K06483]
ITGB1 (104467491): integrin beta-1 [K05719]
104470885: vascular cell adhesion protein 1-like [K06527]
CD34 (104464392): hematopoietic progenitor cell antigen CD34 [K06474]
GLG1 (104472435): Golgi apparatus protein 1 [K06816]
SELE (104459843): E-selectin [K06494]
CXADR (104464305): coxsackievirus and adenovirus receptor [K06788]
NECTIN1 (104467362): nectin-1 [K06081]
CDH2 (104466358): cadherin-2 [K06736]
NCAM1 (104471370): neural cell adhesion molecule 1 [K06491]
104466957: neuronal growth regulator 1-like [K06775]
NTNG1 (104459129): netrin-G1 [K07522]
104460434: LOW QUALITY PROTEIN: leucine-rich repeat-containing protein 4C-like [K07523]
NTNG2 (104472270): netrin-G2 [K16359]
104458431: LOW QUALITY PROTEIN: leucine-rich repeat-containing protein 4-like [K16351]
PTPRF (104465512): receptor-type tyrosine-protein phosphatase F [K05695; EC 3.1.3.48]
SDC1 (104464880): syndecan-1 [K06257]
SDC2 (104460459): syndecan-2 [K16336]
SDC3 (104461286): syndecan-3 [K16337]
SDC4 (104460266): syndecan-4 [K16338]
104467434: LOW QUALITY PROTEIN: integrin alpha-V-like [K06487]
ITGB8 (104467733): integrin beta-8 [K06591]
NLGN1 (104460137): neuroligin-1 [K07378]
104461591: neuroligin-4, X-linked [K07378]
104464578: LOW QUALITY PROTEIN: neuroligin-3-like [K07378]
104462919: receptor-type tyrosine-protein phosphatase S-like [K06778; EC 3.1.3.48]
SLITRK1 (104459951): SLIT and NTRK-like protein 1 [K25832]
SLITRK2 (104459913): SLIT and NTRK-like protein 2 [K25833]
SLITRK4 (104471796): SLIT and NTRK-like protein 4 [K25835]
SLITRK5 (104461970): LOW QUALITY PROTEIN: SLIT and NTRK-like protein 5 [K25836]
SLITRK6 (104463696): LOW QUALITY PROTEIN: SLIT and NTRK-like protein 6 [K25837]
104471163: LOW QUALITY PROTEIN: receptor-type tyrosine-protein phosphatase delta-like [K06777; EC 3.1.3.48]
SLITRK3 (104461850): LOW QUALITY PROTEIN: SLIT and NTRK-like protein 3 [K25834]
CADM3 (104467063): cell adhesion molecule 3 [K06780]
104468034: neuronal cell adhesion molecule-like [K06756]
104460583: contactin-1 [K06759]
CNTN2 (104466396): LOW QUALITY PROTEIN: contactin-2 [K06760]
NFASC (104461791): neurofascin isoform X1 [K06757]
104462500: versican core protein-like [K06793]
ITGA6 (104458534): integrin alpha-6 [K06485]
104461197: LOW QUALITY PROTEIN: cadherin-4-like [K06797]
NEO1 (104461020): neogenin [K06766]
